Organism: Pseudooceanicola lipolyticus. Proteins placed by automatic annotation (unreviewed entries).

Sub-pathway: sn-glycerol 3-phosphate from glycerol
Step 1 of 1: glycerol kinase (EC 2.7.1.30). Genes: glpK (CVM52_09655, A0A2M8J299), glpK (CVM52_04025, A0A2M8J5B1)
  glycerol + ATP = sn-glycerol 3-phosphate + ADP + H(+) [RHEA:21644]

Pathway: glycerol degradation via glycerol kinase pathway (polyol metabolism) in Pseudooceanicola lipolyticus.
